Organism: Triticum aestivum
Source: MapMan bin assignment (PLAZA 5.0)

Genes assigned to this bin (19):
- LOC123044789 (peptidyl-prolyl cis-trans isomerase CYP21-4)
- LOC123052672 (peptidyl-prolyl cis-trans isomerase CYP21-4)
- LOC123057458 (peptidyl-prolyl cis-trans isomerase CYP26-2, chloroplastic)
- LOC123057777 (peptidyl-prolyl cis-trans isomerase CYP59-like)
- LOC123073576 (peptidyl-prolyl cis-trans isomerase CYP26-2, chloroplastic)
- LOC123077466 (peptidyl-prolyl cis-trans isomerase CYP23)
- LOC123086200 (peptidyl-prolyl cis-trans isomerase CYP23)
- LOC123099839 (peptidyl-prolyl cis-trans isomerase CYP23-like)
- LOC123100135 (peptidyl-prolyl cis-trans isomerase CYP59)
- LOC123148649 (peptidyl-prolyl cis-trans isomerase CYP28, chloroplastic)
- LOC123149138 (peptidyl-prolyl cis-trans isomerase CYP59)
- LOC123157246 (peptidyl-prolyl cis-trans isomerase CYP59)
- LOC123158901 (peptidyl-prolyl cis-trans isomerase CYP28, chloroplastic)
- LOC123165763 (peptidyl-prolyl cis-trans isomerase CYP59)
- LOC123165829 (peptidyl-prolyl cis-trans isomerase CYP28, chloroplastic)
- LOC123172601 (peptidyl-prolyl cis-trans isomerase CYP23)
- TraesCS3B03G0033200
- TraesCS3D03G0126800
- TraesCS4B03G0657300

MapMan bin: Enzyme classification > EC_5 isomerases > EC_5.2 cis-trans-isomerase
Identifier: 50.5.2
Parent bin: Enzyme classification > EC_5 isomerases
